Type V secretion system in Mangrovivirga cuniculi R1DC9

Genome GCF_005166025.1 (Bacteroidota); 2 of 4 orthologous groups present.

- FhaC, Two-partner (type Vb) secretion system  protein, HlyB/FhaC/ShlB/HecB family (COG2831): DCC35_RS02950 (WP_175402663.1, 552 aa)
- TamB, Autotransporter translocation and assembly protein TamB (COG2911): DCC35_RS11095 (WP_137090858.1, 1677 aa), DCC35_RS15635 (WP_217495857.1, 1491 aa)
Not found in this genome: Hia (COG5295), EstA (COG5571)
